Organism: Arabidopsis thaliana
Source: MapMan bin assignment (PLAZA 5.0)

Component MSI1 (1):
MSI1

Component FIE (1):
FIE

Component EMF2/VRN2/FIS2 (4):
FIS2, AT4G16810, EMF2, VRN2

Catalytic component CLF/SWN/MEA (3):
- CLF (SET domain-containing protein)
- MEA (SET domain-containing protein)
- SWN (SET domain-containing protein)

MapMan bin: Chromatin organisation > post-translational histone modification > histone lysine methylation > class-I histone methyltransferase activities > PRC2 histone methylation complex > VRN/FIS/EMF core subcomplexes
Identifier: 12.3.3.2.1.1
Parent bin: Chromatin organisation > post-translational histone modification > histone lysine methylation > class-I histone methyltransferase activities > PRC2 histone methylation complex
Child terms with annotated genes: Chromatin organisation > post-translational histone modification > histone lysine methylation > class-I histone methyltransferase activities > PRC2 histone methylation complex > VRN/FIS/EMF core subcomplexes > component MSI1 (1); Chromatin organisation > post-translational histone modification > histone lysine methylation > class-I histone methyltransferase activities > PRC2 histone methylation complex > VRN/FIS/EMF core subcomplexes > component FIE (1); Chromatin organisation > post-translational histone modification > histone lysine methylation > class-I histone methyltransferase activities > PRC2 histone methylation complex > VRN/FIS/EMF core subcomplexes > component EMF2/VRN2/FIS2 (4); Chromatin organisation > post-translational histone modification > histone lysine methylation > class-I histone methyltransferase activities > PRC2 histone methylation complex > VRN/FIS/EMF core subcomplexes > catalytic component CLF/SWN/MEA (3)
